Haecon_GEMv04 (haecon-GEM): Estrogen metabolism
Organism: Haemonchus contortus
57 reactions and 22 genes.

reaction | equation | compartment | EC | gene rule | PMID
MAR02029 | 2 H+ + O2 + testosterone => 19-hydroxytestosterone + H2O | cytosol | 1.14.14.1 | V3C99_008127 or V3C99_012815 or V3C99_013232 or V3C99_013894 or V3C99_015041 or V3C99_015153 | -
MAR02030 | 19-hydroxytestosterone + 2 H+ + O2 => 19-oxo-testosterone + 2 H2O | cytosol | 1.14.14.1 | V3C99_008127 or V3C99_012815 or V3C99_013232 or V3C99_013894 or V3C99_015041 or V3C99_015153 | -
MAR02031 | 19-oxo-testosterone + NADPH + O2 => estradiol-17beta + formate + H2O + NADP+ | cytosol | 1.14.14.1 | V3C99_008127 or V3C99_012815 or V3C99_013232 or V3C99_013894 or V3C99_015041 or V3C99_015153 | -
MAR02042 | estradiol-17beta + H+ + NADPH + O2 => 2-hydroxyestradiol-17beta + H2O + NADP+ | cytosol | 1.14.14.1 | V3C99_008127 or V3C99_012815 or V3C99_013232 or V3C99_013894 or V3C99_015041 or V3C99_015153 | 9380738
MAR02099 | 17beta-estradiol-2,3-semiquinone + 2 H2O <=> 2-hydroxyestradiol-17beta + H+ + H2O2 | cytosol | 1.11.1.7, 1.11.1.8, 1.11.2.2 | V3C99_007942 | -
MAR02046 | estradiol-17beta + H+ + NADPH + O2 => 4-hydroxy-17beta-estradiol + H2O + NADP+ | cytosol | 1.14.13.67 | V3C99_008127 | 1449532, 9380738
MAR02088 | 17beta-estradiol-3,4-semiquinone + 2 H2O <=> 4-hydroxy-17beta-estradiol + H2O2 | cytosol | 1.11.1.7, 1.11.1.8, 1.11.2.2 | V3C99_007942 | -
19-hydroxyandrostenedione,NADPH---hemoprotein reductase:oxygen 19-oxidoreductase | 4-androstene-3,17-dione + 2 H+ + O2 => 19-hydroxyandrostenedione + H2O | cytosol | 1.14.14.1 | V3C99_008127 or V3C99_012815 or V3C99_013232 or V3C99_013894 or V3C99_015041 or V3C99_015153 | -
MAR02033 | 19-hydroxyandrostenedione + 2 H+ + O2 => 19-oxoandrostenedione + 2 H2O | cytosol | 1.14.14.1 | V3C99_008127 or V3C99_012815 or V3C99_013232 or V3C99_013894 or V3C99_015041 or V3C99_015153 | -
19-oxoandrostenedione,NADPH---hemoprotein reductase:oxygen oxidoreductase (aromatizing, formate-forming) | 19-oxoandrostenedione + NADPH + O2 => estrone + formate + H2O + NADP+ | cytosol | 1.14.14.1 | V3C99_008127 or V3C99_012815 or V3C99_013232 or V3C99_013894 or V3C99_015041 or V3C99_015153 | -
Estradiol-17beta:NADP+ 17-oxidoreductase | estrone + H+ + NADPH => estradiol-17beta + NADP+ | cytosol | 1.1.1.62 | V3C99_001435 or V3C99_015840 or V3C99_019223 | 19027824
MAR02049 | estrone + H+ + NADPH + O2 => 4-hydroxyestrone + H2O + NADP+ | cytosol | 1.14.13.67 | V3C99_008127 | 9380738, 1449532
MAR02076 | 4-hydroxyestrone + H+ + H2O2 <=> estrone-3,4-semiquinone + 2 H2O | cytosol | 1.11.1.7, 1.11.1.8, 1.11.2.2 | V3C99_007942 | -
MAR02079 | estrone-3,4-semiquinone + O2 => estrone-3,4-quinone + H+ + O2- | cytosol | - | - | 9380738
MAR02083 | 4-hydroxyestrone-2-S-glutathione <=> estrone-3,4-quinone + GSH | cytosol | 2.5.1.18 | V3C99_001285 or V3C99_002273 or V3C99_008196 or V3C99_010488 or V3C99_011365 or V3C99_011366 or V3C99_011368 or V3C99_011369 or V3C99_011370 or V3C99_011371 or V3C99_011372 or V3C99_018865 | 9380738, 12119004
MAR02068 | 2-hydroxyestrone-1-S-glutathione <=> estrone-2,3-quinone + GSH | cytosol | 2.5.1.18 | V3C99_001285 or V3C99_002273 or V3C99_008196 or V3C99_010488 or V3C99_011365 or V3C99_011366 or V3C99_011368 or V3C99_011369 or V3C99_011370 or V3C99_011371 or V3C99_011372 or V3C99_018865 | 9380738, 12119004
MAR02072 | 2-hydroxyestrone-4-S-glutathione <=> estrone-2,3-quinone + GSH | cytosol | 2.5.1.18 | V3C99_001285 or V3C99_002273 or V3C99_008196 or V3C99_010488 or V3C99_011365 or V3C99_011366 or V3C99_011368 or V3C99_011369 or V3C99_011370 or V3C99_011371 or V3C99_011372 or V3C99_018865 | 9380738
MAR02095 | 17beta-estradiol-3,4-quinone + GSH <=> 4-hydroxy-17beta-estradiol-2-S-glutathione | cytosol | 2.5.1.18 | V3C99_001285 or V3C99_002273 or V3C99_008196 or V3C99_010488 or V3C99_011365 or V3C99_011366 or V3C99_011368 or V3C99_011369 or V3C99_011370 or V3C99_011371 or V3C99_011372 or V3C99_018865 | 12119004, 9380738
MAR02106 | 17beta-estradiol-2,3-quinone + GSH <=> 2-hydroxy-17beta-estradiol-4-S-glutathione | cytosol | 2.5.1.18 | V3C99_001285 or V3C99_002273 or V3C99_008196 or V3C99_010488 or V3C99_011365 or V3C99_011366 or V3C99_011368 or V3C99_011369 or V3C99_011370 or V3C99_011371 or V3C99_011372 or V3C99_018865 | 9705753
MAR02110 | 17beta-estradiol-2,3-quinone + GSH <=> 2-hydroxy-17beta-estradiol-1-S-glutathione | cytosol | 2.5.1.18 | V3C99_001285 or V3C99_002273 or V3C99_008196 or V3C99_010488 or V3C99_011365 or V3C99_011366 or V3C99_011368 or V3C99_011369 or V3C99_011370 or V3C99_011371 or V3C99_011372 or V3C99_018865 | 9380738
MAR02053 | estrone + H+ + NADPH + O2 => 16alpha-hydroxyestrone + H2O + NADP+ | cytosol | 1.14.14.1 | V3C99_008127 or V3C99_012815 or V3C99_013232 or V3C99_013894 or V3C99_015041 or V3C99_015153 | 12038704, 10337002
MAR02055 | estrone + H+ + NADPH + O2 => 2-hydroxyestrone + H2O + NADP+ | cytosol | 1.14.13.67 | V3C99_008127 | 9380738, 1449532
MAR02061 | 2-hydroxyestrone + H+ + H2O2 <=> estrone-2,3-semiquinone + 2 H2O | cytosol | 1.11.1.7, 1.11.1.8, 1.11.2.2 | V3C99_007942 | -
MAR02064 | estrone-2,3-semiquinone + O2 => estrone-2,3-quinone + H+ + O2- | cytosol | - | - | 9380738
MAR02043 | estradiol-17beta + H+ + NADPH + O2 => 2-hydroxyestradiol-17beta + H2O + NADP+ | endoplasmic reticulum | 1.14.14.1 | V3C99_008127 or V3C99_012815 or V3C99_013232 or V3C99_013894 or V3C99_015041 or V3C99_015153 | 9380738
MAR02047 | estradiol-17beta + H+ + NADPH + O2 => 4-hydroxy-17beta-estradiol + H2O + NADP+ | endoplasmic reticulum | 1.14.13.67 | V3C99_008127 | 1449532, 9380738
MAR02050 | estrone + H+ + NADPH + O2 => 4-hydroxyestrone + H2O + NADP+ | lysosome | 1.14.13.67 | V3C99_008127 | 9380738, 1449532
MAR02077 | 4-hydroxyestrone + H+ + H2O2 <=> estrone-3,4-semiquinone + 2 H2O | lysosome | 1.11.1.7, 1.11.1.8, 1.11.2.2 | V3C99_007942 | -
MAR02051 | estrone + H+ + NADPH + O2 => 4-hydroxyestrone + H2O + NADP+ | endoplasmic reticulum | 1.14.13.67 | V3C99_008127 | 9380738, 1449532
MAR02078 | 4-hydroxyestrone + H+ + H2O2 <=> estrone-3,4-semiquinone + 2 H2O | endoplasmic reticulum | 1.11.1.7, 1.11.1.8, 1.11.2.2 | V3C99_007942 | -
MAR02054 | estrone + H+ + NADPH + O2 => 16alpha-hydroxyestrone + H2O + NADP+ | endoplasmic reticulum | 1.14.14.1 | V3C99_008127 or V3C99_012815 or V3C99_013232 or V3C99_013894 or V3C99_015041 or V3C99_015153 | 12038704, 10337002
MAR02056 | estrone + H+ + NADPH + O2 => 2-hydroxyestrone + H2O + NADP+ | lysosome | 1.14.13.67 | V3C99_008127 | 9380738, 1449532
MAR02062 | 2-hydroxyestrone + H+ + H2O2 <=> estrone-2,3-semiquinone + 2 H2O | lysosome | 1.11.1.7, 1.11.1.8, 1.11.2.2 | V3C99_007942 | -
MAR02057 | estrone + H+ + NADPH + O2 => 2-hydroxyestrone + H2O + NADP+ | endoplasmic reticulum | 1.14.13.67 | V3C99_008127 | 9380738, 1449532
MAR02063 | 2-hydroxyestrone + H+ + H2O2 <=> estrone-2,3-semiquinone + 2 H2O | endoplasmic reticulum | 1.11.1.7, 1.11.1.8, 1.11.2.2 | V3C99_007942 | -
MAR02069 | 2-hydroxyestrone-1-S-glutathione <=> estrone-2,3-quinone + GSH | mitochondria | 2.5.1.18 | V3C99_001285 or V3C99_002273 or V3C99_008196 or V3C99_010488 or V3C99_011365 or V3C99_011366 or V3C99_011368 or V3C99_011369 or V3C99_011370 or V3C99_011371 or V3C99_011372 or V3C99_018865 | 9380738, 12119004
MAR02073 | 2-hydroxyestrone-4-S-glutathione <=> estrone-2,3-quinone + GSH | mitochondria | 2.5.1.18 | V3C99_001285 or V3C99_002273 or V3C99_008196 or V3C99_010488 or V3C99_011365 or V3C99_011366 or V3C99_011368 or V3C99_011369 or V3C99_011370 or V3C99_011371 or V3C99_011372 or V3C99_018865 | 9380738
MAR02084 | 4-hydroxyestrone-2-S-glutathione <=> estrone-3,4-quinone + GSH | mitochondria | 2.5.1.18 | V3C99_001285 or V3C99_002273 or V3C99_008196 or V3C99_010488 or V3C99_011365 or V3C99_011366 or V3C99_011368 or V3C99_011369 or V3C99_011370 or V3C99_011371 or V3C99_011372 or V3C99_018865 | 9380738, 12119004
MAR02096 | 17beta-estradiol-3,4-quinone + GSH <=> 4-hydroxy-17beta-estradiol-2-S-glutathione | mitochondria | 2.5.1.18 | V3C99_001285 or V3C99_002273 or V3C99_008196 or V3C99_010488 or V3C99_011365 or V3C99_011366 or V3C99_011368 or V3C99_011369 or V3C99_011370 or V3C99_011371 or V3C99_011372 or V3C99_018865 | 12119004, 9380738
MAR02107 | 17beta-estradiol-2,3-quinone + GSH <=> 2-hydroxy-17beta-estradiol-4-S-glutathione | mitochondria | 2.5.1.18 | V3C99_001285 or V3C99_002273 or V3C99_008196 or V3C99_010488 or V3C99_011365 or V3C99_011366 or V3C99_011368 or V3C99_011369 or V3C99_011370 or V3C99_011371 or V3C99_011372 or V3C99_018865 | 9705753
MAR02111 | 17beta-estradiol-2,3-quinone + GSH <=> 2-hydroxy-17beta-estradiol-1-S-glutathione | mitochondria | 2.5.1.18 | V3C99_001285 or V3C99_002273 or V3C99_008196 or V3C99_010488 or V3C99_011365 or V3C99_011366 or V3C99_011368 or V3C99_011369 or V3C99_011370 or V3C99_011371 or V3C99_011372 or V3C99_018865 | 9380738
MAR02070 | 2-hydroxyestrone-1-S-glutathione <=> estrone-2,3-quinone + GSH | endoplasmic reticulum | 2.5.1.18 | V3C99_001285 or V3C99_002273 or V3C99_008196 or V3C99_010488 or V3C99_011365 or V3C99_011366 or V3C99_011368 or V3C99_011369 or V3C99_011370 or V3C99_011371 or V3C99_011372 or V3C99_018865 | 9380738, 12119004
MAR02074 | 2-hydroxyestrone-4-S-glutathione <=> estrone-2,3-quinone + GSH | endoplasmic reticulum | 2.5.1.18 | V3C99_001285 or V3C99_002273 or V3C99_008196 or V3C99_010488 or V3C99_011365 or V3C99_011366 or V3C99_011368 or V3C99_011369 or V3C99_011370 or V3C99_011371 or V3C99_011372 or V3C99_018865 | 9380738
MAR02085 | 4-hydroxyestrone-2-S-glutathione <=> estrone-3,4-quinone + GSH | endoplasmic reticulum | 2.5.1.18 | V3C99_001285 or V3C99_002273 or V3C99_008196 or V3C99_010488 or V3C99_011365 or V3C99_011366 or V3C99_011368 or V3C99_011369 or V3C99_011370 or V3C99_011371 or V3C99_011372 or V3C99_018865 | 9380738, 12119004
MAR02097 | 17beta-estradiol-3,4-quinone + GSH <=> 4-hydroxy-17beta-estradiol-2-S-glutathione | endoplasmic reticulum | 2.5.1.18 | V3C99_001285 or V3C99_002273 or V3C99_008196 or V3C99_010488 or V3C99_011365 or V3C99_011366 or V3C99_011368 or V3C99_011369 or V3C99_011370 or V3C99_011371 or V3C99_011372 or V3C99_018865 | 12119004, 9380738
MAR02108 | 17beta-estradiol-2,3-quinone + GSH <=> 2-hydroxy-17beta-estradiol-4-S-glutathione | endoplasmic reticulum | 2.5.1.18 | V3C99_001285 or V3C99_002273 or V3C99_008196 or V3C99_010488 or V3C99_011365 or V3C99_011366 or V3C99_011368 or V3C99_011369 or V3C99_011370 or V3C99_011371 or V3C99_011372 or V3C99_018865 | 9705753
MAR02112 | 17beta-estradiol-2,3-quinone + GSH <=> 2-hydroxy-17beta-estradiol-1-S-glutathione | endoplasmic reticulum | 2.5.1.18 | V3C99_001285 or V3C99_002273 or V3C99_008196 or V3C99_010488 or V3C99_011365 or V3C99_011366 or V3C99_011368 or V3C99_011369 or V3C99_011370 or V3C99_011371 or V3C99_011372 or V3C99_018865 | 9380738
MAR02071 | 2-hydroxyestrone-1-S-glutathione <=> estrone-2,3-quinone + GSH | peroxisome | 2.5.1.18 | V3C99_001285 or V3C99_002273 or V3C99_008196 or V3C99_010488 or V3C99_011365 or V3C99_011366 or V3C99_011368 or V3C99_011369 or V3C99_011370 or V3C99_011371 or V3C99_011372 or V3C99_018865 | 9380738, 12119004
MAR02075 | 2-hydroxyestrone-4-S-glutathione <=> estrone-2,3-quinone + GSH | peroxisome | 2.5.1.18 | V3C99_001285 or V3C99_002273 or V3C99_008196 or V3C99_010488 or V3C99_011365 or V3C99_011366 or V3C99_011368 or V3C99_011369 or V3C99_011370 or V3C99_011371 or V3C99_011372 or V3C99_018865 | 9380738
MAR02086 | 4-hydroxyestrone-2-S-glutathione <=> estrone-3,4-quinone + GSH | peroxisome | 2.5.1.18 | V3C99_001285 or V3C99_002273 or V3C99_008196 or V3C99_010488 or V3C99_011365 or V3C99_011366 or V3C99_011368 or V3C99_011369 or V3C99_011370 or V3C99_011371 or V3C99_011372 or V3C99_018865 | 9380738, 12119004
MAR02098 | 17beta-estradiol-3,4-quinone + GSH <=> 4-hydroxy-17beta-estradiol-2-S-glutathione | peroxisome | 2.5.1.18 | V3C99_001285 or V3C99_002273 or V3C99_008196 or V3C99_010488 or V3C99_011365 or V3C99_011366 or V3C99_011368 or V3C99_011369 or V3C99_011370 or V3C99_011371 or V3C99_011372 or V3C99_018865 | 12119004, 9380738
MAR02109 | 17beta-estradiol-2,3-quinone + GSH <=> 2-hydroxy-17beta-estradiol-4-S-glutathione | peroxisome | 2.5.1.18 | V3C99_001285 or V3C99_002273 or V3C99_008196 or V3C99_010488 or V3C99_011365 or V3C99_011366 or V3C99_011368 or V3C99_011369 or V3C99_011370 or V3C99_011371 or V3C99_011372 or V3C99_018865 | 9705753
MAR02113 | 17beta-estradiol-2,3-quinone + GSH <=> 2-hydroxy-17beta-estradiol-1-S-glutathione | peroxisome | 2.5.1.18 | V3C99_001285 or V3C99_002273 or V3C99_008196 or V3C99_010488 or V3C99_011365 or V3C99_011366 or V3C99_011368 or V3C99_011369 or V3C99_011370 or V3C99_011371 or V3C99_011372 or V3C99_018865 | 9380738
MAR02089 | 17beta-estradiol-3,4-semiquinone + 2 H2O <=> 4-hydroxy-17beta-estradiol + H2O2 | lysosome | 1.11.1.7, 1.11.1.8, 1.11.2.2 | V3C99_007942 | -
MAR02091 | 17beta-estradiol-3,4-semiquinone + O2 => 17beta-estradiol-3,4-quinone + O2- | cytosol | - | - | 9380738
MAR02100 | 17beta-estradiol-2,3-semiquinone + 2 H2O <=> 2-hydroxyestradiol-17beta + H+ + H2O2 | lysosome | 1.11.1.7, 1.11.1.8, 1.11.2.2 | V3C99_007942 | -
MAR02102 | 17beta-estradiol-2,3-semiquinone + O2 => 17beta-estradiol-2,3-quinone + H+ + O2- | cytosol | - | - | 9380738